A KEGG organism pathway
Organism: Aquimarina sp. BL5 (Prokaryotes > Bacteria > Bacteroidota > Aquimarina)
The steps and any description are KEGG's general ones. This genome's genes are matched to them by orthology.

Genes:
* D1818_23615: SDR family oxidoreductase [K04708; EC 1.1.1.102]
* hutH (D1818_00475): histidine ammonia-lyase [K01745; EC 4.3.1.3]
* D1818_24735: aromatic amino acid lyase [K01745; EC 4.3.1.3]

This pathway is Cornified envelope formation - Aquimarina sp. BL5.
KEGG pathway aqb04382
Class: Organismal Systems > Development and regeneration
